Biosynthesis of unsaturated fatty acids - Mycolicibacterium duvalii
KEGG pathway mdu01040
Organism: Mycolicibacterium duvalii (Prokaryotes > Bacteria > Actinomycetota > Mycolicibacterium)
Genes are placed on KEGG's reference pathway by orthology. The organism may not use every step.
Only part of this genome's gene assignments is listed here.
Class: Metabolism > Lipid metabolism

[Reactions]
- Palmitoyl-CoA => Hexadecanoic acid. Palmitoyl-CoA + H2O <=> CoA + Hexadecanoic acid (R01274, EC 3.1.2.20). Catalysed by acyl-CoA thioesterase II: MDUV_12160, tesB (MDUV_17740).
- Octadecanoyl-[acyl-carrier protein] => Oleoyl-[acyl-carrier protein]. Octadecanoyl-[acyl-carrier protein] + 2 Reduced ferredoxin + Oxygen + 2 H+ <=> Oleoyl-[acyl-carrier protein] + 2 Oxidized ferredoxin + 2 H2O (R03370, EC 1.14.19.2). Catalysed by acyl-[acyl-carrier protein] desaturase: MDUV_51030.
